One subsystem of AGORA2 Pseudobutyrivibrio ruminis AD2017, a genome-scale metabolic model of Pseudobutyrivibrio ruminis AD2017, version 2.01: 6 reactions and 2 genes.
Reactions are grouped by the subsystem they have in other AGORA2 strains.

1. acyl-CoA dehydrogenase (butanoyl-CoA)
   crotonoyl-CoA(4-) + H+ + NADH -> Butanoyl-CoA + NAD+  (cytoplasm)
   Genes: g.208698.CDS.945

2. Butyryl-CoA:acetate CoA-transferase, EC 2.8.3.8
   Acetate + Butanoyl-CoA -> Acetyl-CoA + Butyrate  (cytoplasm)

3. Conversion of crotonoyl-CoA to butyryl-CoA by Bcd-Etf complex
   crotonoyl-CoA(4-) + Oxidized ferredoxin + 2 H+ + 2 NADH <-> Butanoyl-CoA + Reduced ferredoxin + 2 NAD+  (cytoplasm)

4. Ferredoxin:NAD oxidoreductase, generating a proton motive force, EC 1.18.1.3
   Reduced ferredoxin [cytoplasm] + NAD+ [cytoplasm] <-> Oxidized ferredoxin [cytoplasm] + H+ [extracellular] + NADH [cytoplasm]

5. acetoacetyl-CoA reductase reversible
   Acetoacetyl-CoA + H+ + NADPH -> (S)-3-hydroxybutanoyl-CoA(4-) + NADP+  (cytoplasm)
   Genes: g.208698.CDS.1071 or g.208698.CDS.1071

6. (S)-3-Hydroxybutanoyl-coa[c] 3-epimerase, EC 5.1.2.3
   (S)-3-hydroxybutanoyl-CoA(4-) <-> (R)-3-hydroxybutanoyl-CoA(4-)  (cytoplasm)

Genes: g.208698.CDS.945, g.208698.CDS.1071

Subsystem: Butanoate metabolism